N-acetylmuramate degradation in Photobacterium lutimaris

Class: Amino-sugar metabolism. Proteins placed by automatic annotation (unreviewed entries).

Member: N-acetylmuramic acid 6-phosphate etherase (EC 4.2.1.126). Genes: murQ (C9I99_12215, A0A2T3IY64)
  N-acetyl-D-muramate 6-phosphate + H2O = N-acetyl-D-glucosamine 6-phosphate + (R)-lactate [RHEA:26410]
